Regulon: Scf00051.g5519 targets
Species: Utricularia gibba
Database: PlantRegMap
Method: promoter motif matches that lie in conserved elements or pass the FunTFBS conservation filter

Targets with a functional binding site (FunTFBS) (21):
Scf00366.g16350, Scf00020.g2834, Scf00020.g2833, Scf00045.g5080, Scf00190.g11986, Scf00190.g11985, Scf00101.g8508, Scf00079.g7301, Scf00606.g20023, Scf00731.g21236, Scf01234.g24254, Scf00020.g2773, Scf00264.g14108, Scf00374.g16503, Scf00079.g7302, Scf01317.g24493, Scf00101.g8507, Scf00366.g16351, Scf00314.g15282, Scf00048.g5284, Scf00055.g5815

Targets with a motif in a conserved element (25):
Scf00008.g1406, Scf00017.g2482, Scf00018.g2605, Scf00045.g5078, Scf00084.g7604, Scf00103.g8637, Scf00145.g10433, Scf00145.g10455, Scf00149.g10607, Scf00154.g10774, Scf00185.g11815, Scf00214.g12804, Scf00236.g13463, Scf00238.g13514, Scf00242.g13595, Scf00274.g14386, Scf00291.g14795, Scf00329.g15590, Scf00333.g15671, Scf00384.g16702, Scf00520.g18962, Scf00540.g19200, Scf00845.g22206, Scf01003.g23207, Scf01317.g24495
